Organism: Lupinus albus
Source: MapMan bin assignment (PLAZA 5.0)

Genes assigned to this bin (1):
- Lalb_Chr12g0196651

MapMan bin: Amino acid metabolism > degradation > branched-chain amino acid > branched-chain alpha-keto acid dehydrogenase complex > lipoamide acyltransferase component E2
Identifier: 4.2.7.2.2
Parent bin: Amino acid metabolism > degradation > branched-chain amino acid > branched-chain alpha-keto acid dehydrogenase complex
